KBase model GCF_000007305.1: Fatty acid biosynthesis
Organism: Pyrococcus furiosus DSM 3638
12 reactions and 5 genes.
The model file names no subsystems; reactions are grouped by the subsystem or pathway that their identifiers have in BiGG, VMH, KEGG or MetaCyc, so a group may be only a fragment of its pathway.

1. biotin-carboxyl-carrier-protein:carbon-dioxide ligase (ADP-forming) (rxn06672_c0), EC 6.3.4.14
   ATP + H2CO3 + Holo-[carboxylase] <=> ADP + Phosphate + H+ + Carboxybiotin-carboxyl-carrier protein  (cytosol)
   Genes: PF_RS03430 and PF_RS08465

2. (3R)-3-Hydroxypalmitoyl-[acyl-carrier-protein]:NADP+ oxidoreductase (rxn05336_c0), EC 1.1.1.100, 2.3.1.85, 2.3.1.86
   NADP + R-3-hydroxypalmitoyl-acyl-carrierprotein- <=> NADPH + 3-oxohexadecanoyl-acp  (cytosol)
   Genes: PF_RS00760 and PF_RS02860 and PF_RS09595

3. (3R)-3-Hydroxydodecanoyl-[acyl-carrier-protein]:NADP+ oxidoreductase (rxn05340_c0), EC 1.1.1.100, 2.3.1.85, 2.3.1.86
   NADP + D-3-Hydroxydodecanoyl-[acp] <=> NADPH + 3-oxododecanoyl-acp  (cytosol)
   Genes: PF_RS00760 and PF_RS02860 and PF_RS09595

4. (3R)-3-Hydroxydecanoyl-[acyl-carrier-protein]:NADP+ oxidoreductase (rxn05338_c0), EC 1.1.1.100, 2.3.1.85, 2.3.1.86
   NADP + (R)-3-Hydroxydecanoyl-[acyl-carrier protein] <=> NADPH + H+ + 3-oxodecanoyl-acp  (cytosol)
   Genes: PF_RS00760 and PF_RS02860 and PF_RS09595

5. (3R)-3-Hydroxyhexanoyl-[acyl-carrier-protein]:NADP+ oxidoreductase (rxn05337_c0), EC 1.1.1.100, 2.3.1.85, 2.3.1.86
   NADP + D-3-Hydroxyhexanoyl-[acp] <=> NADPH + 3-Oxohexanoyl-[acp]  (cytosol)
   Genes: PF_RS00760 and PF_RS02860 and PF_RS09595

6. (3R)-3-Hydroxybutanoyl-[acyl-carrier protein]:NADP+ oxidoreductase (rxn05339_c0), EC 1.1.1.100, 2.3.1.85, 2.3.1.86
   NADP + (R)-3-Hydroxybutanoyl-[acyl-carrier protein] <=> NADPH + Acetoacetyl-ACP  (cytosol)
   Genes: PF_RS00760 and PF_RS02860 and PF_RS09595

7. FabH (rxn08766_c0), EC 2.3.1.180
   CoA + CO2 + Acetoacetyl-ACP => Acetyl-CoA + Malonyl-acyl-carrierprotein-  (cytosol)

8. Acetyl-CoA:carbon-dioxide ligase (ADP-forming) (rxn00533_c0), EC 6.4.1.2
   ATP + Acetyl-CoA + H2CO3 <=> ADP + Phosphate + H+ + Malonyl-CoA  (cytosol)
   Genes: PF_RS03430

9. (3R)-3-Hydroxytetradecanoyl-[acyl-carrier-protein]:NADP+ oxidoreductase (rxn05342_c0), EC 1.1.1.100, 2.3.1.85, 2.3.1.86
   NADP + HMA <=> NADPH + 3-oxotetradecanoyl-acp  (cytosol)
   Genes: PF_RS00760 and PF_RS02860 and PF_RS09595

10. (3R)-3-Hydroxyoctanoyl-[acyl-carrier-protein]:NADP+ oxidoreductase (rxn05341_c0), EC 1.1.1.100, 2.3.1.85, 2.3.1.86
   NADP + (R)-3-Hydroxyoctanoyl-[acyl-carrier protein] <=> NADPH + H+ + 3-oxooctanoyl-acp  (cytosol)
   Genes: PF_RS00760 and PF_RS02860 and PF_RS09595

11. Myristicoyl-CoA desaturase (n-C14:0CoA -> n-C14:1CoA) (rxn09460_c0)
   2 H2O + NADP + Tetradecenoyl-CoA => NADPH + O2 + 2 H+ + Myristoyl-CoA  (cytosol)

12. fatty-acyl-ACP synthase (n-C14:0ACP), mitochondrial (rxn09436_c0)
   H2O + 2 NADP + CO2 + Myristoyl-ACP + ACP => 2 NADPH + 2 H+ + Dodecanoyl-ACP + Malonyl-acyl-carrierprotein-  (cytosol)